ecModel_batch_improved (Yeast-Species-GEMs, ec_Saccharomyces_eubayanus_GEM): Glycerophospholipid metabolism (part 6 of 8)
Organism: Saccharomyces eubayanus
910 reactions and 41 genes.

591. MLCL (2-18:1, 3-16:1, 4-16:1):PC (1-18:1, 2-16:1) acyltransferase, mitochondrial membrane (r_2679), EC 2.3.1.23
   monolysocardiolipin (2-18:1, 3-16:1, 4-16:1) + phosphatidylcholine (1-18:1, 2-16:1) => cardiolipin (1-16:1, 2-18:1, 3-16:1, 4-16:1) + 1-acylglycerophosphocholine (18:1)  (mitochondrial membrane)
   Genes: A0A0L8RAH6_SACEU

592. MLCL (1-16:1, 2-18:1, 4-16:1):PC (1-16:0, 2-16:1) acyltransferase, mitochondrial membrane (reversible) (r_2796_REV), EC 2.3.1.23
   cardiolipin (1-16:1, 2-18:1, 3-16:1, 4-16:1) + 1-acylglycerophosphocholine (16:0) => monolysocardiolipin (1-16:1, 2-18:1, 4-16:1) + phosphatidylcholine (1-16:0, 2-16:1)  (mitochondrial membrane)
   Genes: A0A0L8RAH6_SACEU

593. MLCL (1-16:1, 2-18:1, 4-16:1):PC (1-16:1, 2-16:1) acyltransferase, mitochondrial membrane (r_2797), EC 2.3.1.23
   monolysocardiolipin (1-16:1, 2-18:1, 4-16:1) + phosphatidylcholine (1-16:1, 2-16:1) => cardiolipin (1-16:1, 2-18:1, 3-16:1, 4-16:1) + 1-acylglycerophosphocholine (16:1)  (mitochondrial membrane)
   Genes: A0A0L8RAH6_SACEU

594. MLCL (1-16:1, 2-18:1, 4-16:1):PC (1-16:1, 2-16:1) acyltransferase, mitochondrial membrane (reversible) (r_2797_REV), EC 2.3.1.23
   cardiolipin (1-16:1, 2-18:1, 3-16:1, 4-16:1) + 1-acylglycerophosphocholine (16:1) => monolysocardiolipin (1-16:1, 2-18:1, 4-16:1) + phosphatidylcholine (1-16:1, 2-16:1)  (mitochondrial membrane)
   Genes: A0A0L8RAH6_SACEU

595. MLCL (1-16:1, 2-18:1, 4-16:1):PC (1-18:0, 2-16:1) acyltransferase, mitochondrial membrane (r_2798), EC 2.3.1.23
   monolysocardiolipin (1-16:1, 2-18:1, 4-16:1) + phosphatidylcholine (1-18:0, 2-16:1) => cardiolipin (1-16:1, 2-18:1, 3-16:1, 4-16:1) + 1-acylglycerophosphocholine (18:0)  (mitochondrial membrane)
   Genes: A0A0L8RAH6_SACEU

596. MLCL (1-16:1, 2-18:1, 4-16:1):PC (1-18:0, 2-16:1) acyltransferase, mitochondrial membrane (reversible) (r_2798_REV), EC 2.3.1.23
   cardiolipin (1-16:1, 2-18:1, 3-16:1, 4-16:1) + 1-acylglycerophosphocholine (18:0) => monolysocardiolipin (1-16:1, 2-18:1, 4-16:1) + phosphatidylcholine (1-18:0, 2-16:1)  (mitochondrial membrane)
   Genes: A0A0L8RAH6_SACEU

597. MLCL (1-16:1, 2-18:1, 4-16:1):PC (1-18:1, 2-16:1) acyltransferase, mitochondrial membrane (r_2799), EC 2.3.1.23
   monolysocardiolipin (1-16:1, 2-18:1, 4-16:1) + phosphatidylcholine (1-18:1, 2-16:1) => cardiolipin (1-16:1, 2-18:1, 3-16:1, 4-16:1) + 1-acylglycerophosphocholine (18:1)  (mitochondrial membrane)
   Genes: A0A0L8RAH6_SACEU

598. MLCL (1-16:1, 2-18:1, 4-16:1):PC (1-18:1, 2-16:1) acyltransferase, mitochondrial membrane (reversible) (r_2799_REV), EC 2.3.1.23
   cardiolipin (1-16:1, 2-18:1, 3-16:1, 4-16:1) + 1-acylglycerophosphocholine (18:1) => monolysocardiolipin (1-16:1, 2-18:1, 4-16:1) + phosphatidylcholine (1-18:1, 2-16:1)  (mitochondrial membrane)
   Genes: A0A0L8RAH6_SACEU

599. MLCL (1-16:1, 2-18:1, 4-16:1):PC (1-16:0, 2-18:1) acyltransferase, mitochondrial membrane (r_2800), EC 2.3.1.23
   monolysocardiolipin (1-16:1, 2-18:1, 4-16:1) + phosphatidylcholine (1-16:0, 2-18:1) => cardiolipin (1-16:1, 2-18:1, 3-18:1, 4-16:1) + 1-acylglycerophosphocholine (16:0)  (mitochondrial membrane)
   Genes: A0A0L8RAH6_SACEU

600. MLCL (2-18:1, 3-18:1, 4-16:1):PC (1-16:0, 2-16:1) acyltransferase, mitochondrial membrane (reversible) (r_2692_REV), EC 2.3.1.23
   cardiolipin (1-16:1, 2-18:1, 3-18:1, 4-16:1) + 1-acylglycerophosphocholine (16:0) => monolysocardiolipin (2-18:1, 3-18:1, 4-16:1) + phosphatidylcholine (1-16:0, 2-16:1)  (mitochondrial membrane)
   Genes: A0A0L8RAH6_SACEU

601. MLCL (2-18:1, 3-18:1, 4-16:1):PC (1-16:0, 2-16:1) acyltransferase, mitochondrial membrane (r_2692), EC 2.3.1.23
   monolysocardiolipin (2-18:1, 3-18:1, 4-16:1) + phosphatidylcholine (1-16:0, 2-16:1) => cardiolipin (1-16:1, 2-18:1, 3-18:1, 4-16:1) + 1-acylglycerophosphocholine (16:0)  (mitochondrial membrane)
   Genes: A0A0L8RAH6_SACEU

602. MLCL (2-18:1, 3-18:1, 4-16:1):PC (1-16:1, 2-16:1) acyltransferase, mitochondrial membrane (reversible) (r_2693_REV), EC 2.3.1.23
   cardiolipin (1-16:1, 2-18:1, 3-18:1, 4-16:1) + 1-acylglycerophosphocholine (16:1) => monolysocardiolipin (2-18:1, 3-18:1, 4-16:1) + phosphatidylcholine (1-16:1, 2-16:1)  (mitochondrial membrane)
   Genes: A0A0L8RAH6_SACEU

603. MLCL (2-18:1, 3-18:1, 4-16:1):PC (1-16:1, 2-16:1) acyltransferase, mitochondrial membrane (r_2693), EC 2.3.1.23
   monolysocardiolipin (2-18:1, 3-18:1, 4-16:1) + phosphatidylcholine (1-16:1, 2-16:1) => cardiolipin (1-16:1, 2-18:1, 3-18:1, 4-16:1) + 1-acylglycerophosphocholine (16:1)  (mitochondrial membrane)
   Genes: A0A0L8RAH6_SACEU

604. MLCL (2-18:1, 3-18:1, 4-16:1):PC (1-18:0, 2-16:1) acyltransferase, mitochondrial membrane (reversible) (r_2694_REV), EC 2.3.1.23
   cardiolipin (1-16:1, 2-18:1, 3-18:1, 4-16:1) + 1-acylglycerophosphocholine (18:0) => monolysocardiolipin (2-18:1, 3-18:1, 4-16:1) + phosphatidylcholine (1-18:0, 2-16:1)  (mitochondrial membrane)
   Genes: A0A0L8RAH6_SACEU

605. MLCL (2-18:1, 3-18:1, 4-16:1):PC (1-18:0, 2-16:1) acyltransferase, mitochondrial membrane (r_2694), EC 2.3.1.23
   monolysocardiolipin (2-18:1, 3-18:1, 4-16:1) + phosphatidylcholine (1-18:0, 2-16:1) => cardiolipin (1-16:1, 2-18:1, 3-18:1, 4-16:1) + 1-acylglycerophosphocholine (18:0)  (mitochondrial membrane)
   Genes: A0A0L8RAH6_SACEU

606. MLCL (2-18:1, 3-18:1, 4-16:1):PC (1-18:1, 2-16:1) acyltransferase, mitochondrial membrane (reversible) (r_2695_REV), EC 2.3.1.23
   cardiolipin (1-16:1, 2-18:1, 3-18:1, 4-16:1) + 1-acylglycerophosphocholine (18:1) => monolysocardiolipin (2-18:1, 3-18:1, 4-16:1) + phosphatidylcholine (1-18:1, 2-16:1)  (mitochondrial membrane)
   Genes: A0A0L8RAH6_SACEU

607. MLCL (2-18:1, 3-18:1, 4-16:1):PC (1-18:1, 2-16:1) acyltransferase, mitochondrial membrane (r_2695), EC 2.3.1.23
   monolysocardiolipin (2-18:1, 3-18:1, 4-16:1) + phosphatidylcholine (1-18:1, 2-16:1) => cardiolipin (1-16:1, 2-18:1, 3-18:1, 4-16:1) + 1-acylglycerophosphocholine (18:1)  (mitochondrial membrane)
   Genes: A0A0L8RAH6_SACEU

608. MLCL (1-16:1, 2-18:1, 4-16:1):PC (1-16:0, 2-18:1) acyltransferase, mitochondrial membrane (reversible) (r_2800_REV), EC 2.3.1.23
   cardiolipin (1-16:1, 2-18:1, 3-18:1, 4-16:1) + 1-acylglycerophosphocholine (16:0) => monolysocardiolipin (1-16:1, 2-18:1, 4-16:1) + phosphatidylcholine (1-16:0, 2-18:1)  (mitochondrial membrane)
   Genes: A0A0L8RAH6_SACEU

609. MLCL (1-16:1, 2-18:1, 4-16:1):PC (1-16:1, 2-18:1) acyltransferase, mitochondrial membrane (r_2801), EC 2.3.1.23
   monolysocardiolipin (1-16:1, 2-18:1, 4-16:1) + phosphatidylcholine (1-16:1, 2-18:1) => cardiolipin (1-16:1, 2-18:1, 3-18:1, 4-16:1) + 1-acylglycerophosphocholine (16:1)  (mitochondrial membrane)
   Genes: A0A0L8RAH6_SACEU

610. MLCL (1-16:1, 2-18:1, 4-16:1):PC (1-16:1, 2-18:1) acyltransferase, mitochondrial membrane (reversible) (r_2801_REV), EC 2.3.1.23
   cardiolipin (1-16:1, 2-18:1, 3-18:1, 4-16:1) + 1-acylglycerophosphocholine (16:1) => monolysocardiolipin (1-16:1, 2-18:1, 4-16:1) + phosphatidylcholine (1-16:1, 2-18:1)  (mitochondrial membrane)
   Genes: A0A0L8RAH6_SACEU

611. MLCL (1-16:1, 2-18:1, 4-16:1):PC (1-18:0, 2-18:1) acyltransferase, mitochondrial membrane (r_2802), EC 2.3.1.23
   monolysocardiolipin (1-16:1, 2-18:1, 4-16:1) + phosphatidylcholine (1-18:0, 2-18:1) => cardiolipin (1-16:1, 2-18:1, 3-18:1, 4-16:1) + 1-acylglycerophosphocholine (18:0)  (mitochondrial membrane)
   Genes: A0A0L8RAH6_SACEU

612. MLCL (1-16:1, 2-18:1, 4-16:1):PC (1-18:0, 2-18:1) acyltransferase, mitochondrial membrane (reversible) (r_2802_REV), EC 2.3.1.23
   cardiolipin (1-16:1, 2-18:1, 3-18:1, 4-16:1) + 1-acylglycerophosphocholine (18:0) => monolysocardiolipin (1-16:1, 2-18:1, 4-16:1) + phosphatidylcholine (1-18:0, 2-18:1)  (mitochondrial membrane)
   Genes: A0A0L8RAH6_SACEU

613. MLCL (1-16:1, 2-18:1, 4-16:1):PC (1-18:1, 2-18:1) acyltransferase, mitochondrial membrane (r_2803), EC 2.3.1.23
   monolysocardiolipin (1-16:1, 2-18:1, 4-16:1) + phosphatidylcholine (1-18:1, 2-18:1) => cardiolipin (1-16:1, 2-18:1, 3-18:1, 4-16:1) + 1-acylglycerophosphocholine (18:1)  (mitochondrial membrane)
   Genes: A0A0L8RAH6_SACEU

614. MLCL (1-16:1, 2-18:1, 4-16:1):PC (1-18:1, 2-18:1) acyltransferase, mitochondrial membrane (reversible) (r_2803_REV), EC 2.3.1.23
   cardiolipin (1-16:1, 2-18:1, 3-18:1, 4-16:1) + 1-acylglycerophosphocholine (18:1) => monolysocardiolipin (1-16:1, 2-18:1, 4-16:1) + phosphatidylcholine (1-18:1, 2-18:1)  (mitochondrial membrane)
   Genes: A0A0L8RAH6_SACEU

615. MLCL (2-18:1, 3-16:0, 4-16:1):PC (1-18:1, 2-18:1) acyltransferase, mitochondrial membrane (r_2675), EC 2.3.1.23
   monolysocardiolipin (2-18:1, 3-16:0, 4-16:1) + phosphatidylcholine (1-18:1, 2-18:1) => 1-acylglycerophosphocholine (18:1) + cardiolipin (1-18:1, 2-18:1, 3-16:0, 4-16:1)  (mitochondrial membrane)
   Genes: A0A0L8RAH6_SACEU

616. MLCL (2-16:1, 3-16:0, 4-16:1):PC (1-18:1, 2-18:1) acyltransferase, mitochondrial membrane (reversible) (r_2627_REV), EC 2.3.1.23
   cardiolipin (1-18:1, 2-16:1, 3-16:0, 4-16:1) + 1-acylglycerophosphocholine (18:1) => monolysocardiolipin (2-16:1, 3-16:0, 4-16:1) + phosphatidylcholine (1-18:1, 2-18:1)  (mitochondrial membrane)
   Genes: A0A0L8RAH6_SACEU

617. MLCL (2-18:1, 3-16:1, 4-16:1):PC (1-18:1, 2-18:1) acyltransferase, mitochondrial membrane (r_2683), EC 2.3.1.23
   monolysocardiolipin (2-18:1, 3-16:1, 4-16:1) + phosphatidylcholine (1-18:1, 2-18:1) => 1-acylglycerophosphocholine (18:1) + cardiolipin (1-18:1, 2-18:1, 3-16:1, 4-16:1)  (mitochondrial membrane)
   Genes: A0A0L8RAH6_SACEU

618. MLCL (2-16:1, 3-16:0, 4-18:1):PC (1-18:1, 2-18:1) acyltransferase, mitochondrial membrane (reversible) (r_2659_REV), EC 2.3.1.23
   cardiolipin (1-18:1, 2-16:1, 3-16:0, 4-18:1) + 1-acylglycerophosphocholine (18:1) => monolysocardiolipin (2-16:1, 3-16:0, 4-18:1) + phosphatidylcholine (1-18:1, 2-18:1)  (mitochondrial membrane)
   Genes: A0A0L8RAH6_SACEU

619. MLCL (2-18:1, 3-18:0, 4-16:1):PC (1-18:1, 2-18:1) acyltransferase, mitochondrial membrane (r_2691), EC 2.3.1.23
   monolysocardiolipin (2-18:1, 3-18:0, 4-16:1) + phosphatidylcholine (1-18:1, 2-18:1) => 1-acylglycerophosphocholine (18:1) + cardiolipin (1-18:1, 2-18:1, 3-18:0, 4-16:1)  (mitochondrial membrane)
   Genes: A0A0L8RAH6_SACEU

620. MLCL (2-18:1, 3-16:0, 4-16:1):PC (1-18:1, 2-16:1) acyltransferase, mitochondrial membrane (reversible) (r_2671_REV), EC 2.3.1.23
   cardiolipin (1-16:1, 2-18:1, 3-16:0, 4-16:1) + 1-acylglycerophosphocholine (18:1) => monolysocardiolipin (2-18:1, 3-16:0, 4-16:1) + phosphatidylcholine (1-18:1, 2-16:1)  (mitochondrial membrane)
   Genes: A0A0L8RAH6_SACEU

621. MLCL (2-18:1, 3-16:0, 4-16:1):PC (1-16:1, 2-16:1) acyltransferase, mitochondrial membrane (r_2669), EC 2.3.1.23
   monolysocardiolipin (2-18:1, 3-16:0, 4-16:1) + phosphatidylcholine (1-16:1, 2-16:1) => cardiolipin (1-16:1, 2-18:1, 3-16:0, 4-16:1) + 1-acylglycerophosphocholine (16:1)  (mitochondrial membrane)
   Genes: A0A0L8RAH6_SACEU

622. MLCL (2-18:1, 3-16:0, 4-16:1):PC (1-16:0, 2-16:1) acyltransferase, mitochondrial membrane (reversible) (r_2668_REV), EC 2.3.1.23
   cardiolipin (1-16:1, 2-18:1, 3-16:0, 4-16:1) + 1-acylglycerophosphocholine (16:0) => monolysocardiolipin (2-18:1, 3-16:0, 4-16:1) + phosphatidylcholine (1-16:0, 2-16:1)  (mitochondrial membrane)
   Genes: A0A0L8RAH6_SACEU

623. MLCL (2-18:1, 3-16:0, 4-16:1):PC (1-18:0, 2-16:1) acyltransferase, mitochondrial membrane (r_2670), EC 2.3.1.23
   monolysocardiolipin (2-18:1, 3-16:0, 4-16:1) + phosphatidylcholine (1-18:0, 2-16:1) => cardiolipin (1-16:1, 2-18:1, 3-16:0, 4-16:1) + 1-acylglycerophosphocholine (18:0)  (mitochondrial membrane)
   Genes: A0A0L8RAH6_SACEU

624. MLCL (2-18:1, 3-16:0, 4-16:1):PC (1-16:1, 2-16:1) acyltransferase, mitochondrial membrane (reversible) (r_2669_REV), EC 2.3.1.23
   cardiolipin (1-16:1, 2-18:1, 3-16:0, 4-16:1) + 1-acylglycerophosphocholine (16:1) => monolysocardiolipin (2-18:1, 3-16:0, 4-16:1) + phosphatidylcholine (1-16:1, 2-16:1)  (mitochondrial membrane)
   Genes: A0A0L8RAH6_SACEU

625. MLCL (2-18:1, 3-16:0, 4-16:1):PC (1-18:1, 2-16:1) acyltransferase, mitochondrial membrane (r_2671), EC 2.3.1.23
   monolysocardiolipin (2-18:1, 3-16:0, 4-16:1) + phosphatidylcholine (1-18:1, 2-16:1) => cardiolipin (1-16:1, 2-18:1, 3-16:0, 4-16:1) + 1-acylglycerophosphocholine (18:1)  (mitochondrial membrane)
   Genes: A0A0L8RAH6_SACEU

626. MLCL (2-18:1, 3-16:0, 4-16:1):PC (1-18:1, 2-18:1) acyltransferase, mitochondrial membrane (reversible) (r_2675_REV), EC 2.3.1.23
   1-acylglycerophosphocholine (18:1) + cardiolipin (1-18:1, 2-18:1, 3-16:0, 4-16:1) => monolysocardiolipin (2-18:1, 3-16:0, 4-16:1) + phosphatidylcholine (1-18:1, 2-18:1)  (mitochondrial membrane)
   Genes: A0A0L8RAH6_SACEU

627. MLCL (2-18:1, 3-16:0, 4-16:1):PC (1-16:0, 2-18:1) acyltransferase, mitochondrial membrane (r_2672), EC 2.3.1.23
   monolysocardiolipin (2-18:1, 3-16:0, 4-16:1) + phosphatidylcholine (1-16:0, 2-18:1) => 1-acylglycerophosphocholine (16:0) + cardiolipin (1-18:1, 2-18:1, 3-16:0, 4-16:1)  (mitochondrial membrane)
   Genes: A0A0L8RAH6_SACEU

628. MLCL (2-18:1, 3-16:0, 4-16:1):PC (1-16:0, 2-18:1) acyltransferase, mitochondrial membrane (reversible) (r_2672_REV), EC 2.3.1.23
   1-acylglycerophosphocholine (16:0) + cardiolipin (1-18:1, 2-18:1, 3-16:0, 4-16:1) => monolysocardiolipin (2-18:1, 3-16:0, 4-16:1) + phosphatidylcholine (1-16:0, 2-18:1)  (mitochondrial membrane)
   Genes: A0A0L8RAH6_SACEU

629. MLCL (2-18:1, 3-16:0, 4-16:1):PC (1-16:1, 2-18:1) acyltransferase, mitochondrial membrane (r_2673), EC 2.3.1.23
   monolysocardiolipin (2-18:1, 3-16:0, 4-16:1) + phosphatidylcholine (1-16:1, 2-18:1) => 1-acylglycerophosphocholine (16:1) + cardiolipin (1-18:1, 2-18:1, 3-16:0, 4-16:1)  (mitochondrial membrane)
   Genes: A0A0L8RAH6_SACEU

630. MLCL (2-18:1, 3-16:0, 4-16:1):PC (1-16:1, 2-18:1) acyltransferase, mitochondrial membrane (reversible) (r_2673_REV), EC 2.3.1.23
   1-acylglycerophosphocholine (16:1) + cardiolipin (1-18:1, 2-18:1, 3-16:0, 4-16:1) => monolysocardiolipin (2-18:1, 3-16:0, 4-16:1) + phosphatidylcholine (1-16:1, 2-18:1)  (mitochondrial membrane)
   Genes: A0A0L8RAH6_SACEU

631. MLCL (2-18:1, 3-16:1, 4-16:1):PC (1-16:1, 2-18:1) acyltransferase, mitochondrial membrane (r_2681), EC 2.3.1.23
   monolysocardiolipin (2-18:1, 3-16:1, 4-16:1) + phosphatidylcholine (1-16:1, 2-18:1) => 1-acylglycerophosphocholine (16:1) + cardiolipin (1-18:1, 2-18:1, 3-16:1, 4-16:1)  (mitochondrial membrane)
   Genes: A0A0L8RAH6_SACEU

632. MLCL (2-18:1, 3-16:1, 4-16:1):PC (1-16:1, 2-18:1) acyltransferase, mitochondrial membrane (reversible) (r_2681_REV), EC 2.3.1.23
   1-acylglycerophosphocholine (16:1) + cardiolipin (1-18:1, 2-18:1, 3-16:1, 4-16:1) => monolysocardiolipin (2-18:1, 3-16:1, 4-16:1) + phosphatidylcholine (1-16:1, 2-18:1)  (mitochondrial membrane)
   Genes: A0A0L8RAH6_SACEU

633. MLCL (2-18:1, 3-16:1, 4-16:1):PC (1-16:0, 2-18:1) acyltransferase, mitochondrial membrane (r_2680), EC 2.3.1.23
   monolysocardiolipin (2-18:1, 3-16:1, 4-16:1) + phosphatidylcholine (1-16:0, 2-18:1) => 1-acylglycerophosphocholine (16:0) + cardiolipin (1-18:1, 2-18:1, 3-16:1, 4-16:1)  (mitochondrial membrane)
   Genes: A0A0L8RAH6_SACEU

634. MLCL (2-18:1, 3-16:1, 4-16:1):PC (1-16:0, 2-18:1) acyltransferase, mitochondrial membrane (reversible) (r_2680_REV), EC 2.3.1.23
   1-acylglycerophosphocholine (16:0) + cardiolipin (1-18:1, 2-18:1, 3-16:1, 4-16:1) => monolysocardiolipin (2-18:1, 3-16:1, 4-16:1) + phosphatidylcholine (1-16:0, 2-18:1)  (mitochondrial membrane)
   Genes: A0A0L8RAH6_SACEU

635. MLCL (2-18:1, 3-16:1, 4-16:1):PC (1-18:0, 2-18:1) acyltransferase, mitochondrial membrane (r_2682), EC 2.3.1.23
   monolysocardiolipin (2-18:1, 3-16:1, 4-16:1) + phosphatidylcholine (1-18:0, 2-18:1) => 1-acylglycerophosphocholine (18:0) + cardiolipin (1-18:1, 2-18:1, 3-16:1, 4-16:1)  (mitochondrial membrane)
   Genes: A0A0L8RAH6_SACEU

636. MLCL (2-18:1, 3-16:0, 4-16:1):PC (1-18:0, 2-18:1) acyltransferase, mitochondrial membrane (reversible) (r_2674_REV), EC 2.3.1.23
   1-acylglycerophosphocholine (18:0) + cardiolipin (1-18:1, 2-18:1, 3-16:0, 4-16:1) => monolysocardiolipin (2-18:1, 3-16:0, 4-16:1) + phosphatidylcholine (1-18:0, 2-18:1)  (mitochondrial membrane)
   Genes: A0A0L8RAH6_SACEU

637. MLCL (2-18:1, 3-18:0, 4-16:1):PC (1-18:0, 2-18:1) acyltransferase, mitochondrial membrane (r_2690), EC 2.3.1.23
   monolysocardiolipin (2-18:1, 3-18:0, 4-16:1) + phosphatidylcholine (1-18:0, 2-18:1) => 1-acylglycerophosphocholine (18:0) + cardiolipin (1-18:1, 2-18:1, 3-18:0, 4-16:1)  (mitochondrial membrane)
   Genes: A0A0L8RAH6_SACEU

638. MLCL (2-18:1, 3-16:1, 4-16:1):PC (1-18:0, 2-18:1) acyltransferase, mitochondrial membrane (reversible) (r_2682_REV), EC 2.3.1.23
   1-acylglycerophosphocholine (18:0) + cardiolipin (1-18:1, 2-18:1, 3-16:1, 4-16:1) => monolysocardiolipin (2-18:1, 3-16:1, 4-16:1) + phosphatidylcholine (1-18:0, 2-18:1)  (mitochondrial membrane)
   Genes: A0A0L8RAH6_SACEU

639. MLCL (2-18:1, 3-18:1, 4-16:1):PC (1-18:0, 2-18:1) acyltransferase, mitochondrial membrane (r_2698), EC 2.3.1.23
   monolysocardiolipin (2-18:1, 3-18:1, 4-16:1) + phosphatidylcholine (1-18:0, 2-18:1) => 1-acylglycerophosphocholine (18:0) + cardiolipin (1-18:1, 2-18:1, 3-18:1, 4-16:1)  (mitochondrial membrane)
   Genes: A0A0L8RAH6_SACEU

640. MLCL (2-18:1, 3-18:0, 4-16:1):PC (1-18:0, 2-16:1) acyltransferase, mitochondrial membrane (reversible) (r_2686_REV), EC 2.3.1.23
   cardiolipin (1-16:1, 2-18:1, 3-18:0, 4-16:1) + 1-acylglycerophosphocholine (18:0) => monolysocardiolipin (2-18:1, 3-18:0, 4-16:1) + phosphatidylcholine (1-18:0, 2-16:1)  (mitochondrial membrane)
   Genes: A0A0L8RAH6_SACEU

641. MLCL (2-18:1, 3-18:0, 4-16:1):PC (1-16:0, 2-16:1) acyltransferase, mitochondrial membrane (r_2684), EC 2.3.1.23
   monolysocardiolipin (2-18:1, 3-18:0, 4-16:1) + phosphatidylcholine (1-16:0, 2-16:1) => cardiolipin (1-16:1, 2-18:1, 3-18:0, 4-16:1) + 1-acylglycerophosphocholine (16:0)  (mitochondrial membrane)
   Genes: A0A0L8RAH6_SACEU

642. CL (1-16:1, 2-18:1, 3-18:0, 4-16:1) phospholipase (3-position), mitochondrial membrane (r_2618), EC 3.5.1.-
   H2O + cardiolipin (1-16:1, 2-18:1, 3-18:0, 4-16:1) => H+ + stearate + monolysocardiolipin (1-16:1, 2-18:1, 4-16:1)  (mitochondrial membrane)
   Genes: A0A0L8RJS3_SACEU

643. MLCL (2-18:1, 3-18:0, 4-16:1):PC (1-16:0, 2-16:1) acyltransferase, mitochondrial membrane (reversible) (r_2684_REV), EC 2.3.1.23
   cardiolipin (1-16:1, 2-18:1, 3-18:0, 4-16:1) + 1-acylglycerophosphocholine (16:0) => monolysocardiolipin (2-18:1, 3-18:0, 4-16:1) + phosphatidylcholine (1-16:0, 2-16:1)  (mitochondrial membrane)
   Genes: A0A0L8RAH6_SACEU

644. MLCL (2-18:1, 3-18:0, 4-16:1):PC (1-16:1, 2-16:1) acyltransferase, mitochondrial membrane (r_2685), EC 2.3.1.23
   monolysocardiolipin (2-18:1, 3-18:0, 4-16:1) + phosphatidylcholine (1-16:1, 2-16:1) => cardiolipin (1-16:1, 2-18:1, 3-18:0, 4-16:1) + 1-acylglycerophosphocholine (16:1)  (mitochondrial membrane)
   Genes: A0A0L8RAH6_SACEU

645. MLCL (2-18:1, 3-18:0, 4-16:1):PC (1-16:1, 2-16:1) acyltransferase, mitochondrial membrane (reversible) (r_2685_REV), EC 2.3.1.23
   cardiolipin (1-16:1, 2-18:1, 3-18:0, 4-16:1) + 1-acylglycerophosphocholine (16:1) => monolysocardiolipin (2-18:1, 3-18:0, 4-16:1) + phosphatidylcholine (1-16:1, 2-16:1)  (mitochondrial membrane)
   Genes: A0A0L8RAH6_SACEU

646. MLCL (2-18:1, 3-18:0, 4-16:1):PC (1-18:0, 2-16:1) acyltransferase, mitochondrial membrane (r_2686), EC 2.3.1.23
   monolysocardiolipin (2-18:1, 3-18:0, 4-16:1) + phosphatidylcholine (1-18:0, 2-16:1) => cardiolipin (1-16:1, 2-18:1, 3-18:0, 4-16:1) + 1-acylglycerophosphocholine (18:0)  (mitochondrial membrane)
   Genes: A0A0L8RAH6_SACEU

647. MLCL (2-18:1, 3-18:0, 4-16:1):PC (1-18:1, 2-16:1) acyltransferase, mitochondrial membrane (reversible) (r_2687_REV), EC 2.3.1.23
   cardiolipin (1-16:1, 2-18:1, 3-18:0, 4-16:1) + 1-acylglycerophosphocholine (18:1) => monolysocardiolipin (2-18:1, 3-18:0, 4-16:1) + phosphatidylcholine (1-18:1, 2-16:1)  (mitochondrial membrane)
   Genes: A0A0L8RAH6_SACEU

648. MLCL (2-18:1, 3-18:0, 4-16:1):PC (1-18:1, 2-16:1) acyltransferase, mitochondrial membrane (r_2687), EC 2.3.1.23
   monolysocardiolipin (2-18:1, 3-18:0, 4-16:1) + phosphatidylcholine (1-18:1, 2-16:1) => cardiolipin (1-16:1, 2-18:1, 3-18:0, 4-16:1) + 1-acylglycerophosphocholine (18:1)  (mitochondrial membrane)
   Genes: A0A0L8RAH6_SACEU

649. MLCL (2-18:1, 3-16:1, 4-16:1):PC (1-18:1, 2-18:1) acyltransferase, mitochondrial membrane (reversible) (r_2683_REV), EC 2.3.1.23
   1-acylglycerophosphocholine (18:1) + cardiolipin (1-18:1, 2-18:1, 3-16:1, 4-16:1) => monolysocardiolipin (2-18:1, 3-16:1, 4-16:1) + phosphatidylcholine (1-18:1, 2-18:1)  (mitochondrial membrane)
   Genes: A0A0L8RAH6_SACEU

650. MLCL (2-18:1, 3-18:1, 4-16:1):PC (1-18:1, 2-18:1) acyltransferase, mitochondrial membrane (r_2699), EC 2.3.1.23
   monolysocardiolipin (2-18:1, 3-18:1, 4-16:1) + phosphatidylcholine (1-18:1, 2-18:1) => 1-acylglycerophosphocholine (18:1) + cardiolipin (1-18:1, 2-18:1, 3-18:1, 4-16:1)  (mitochondrial membrane)
   Genes: A0A0L8RAH6_SACEU

651. MLCL (2-18:1, 3-18:0, 4-16:1):PC (1-18:1, 2-18:1) acyltransferase, mitochondrial membrane (reversible) (r_2691_REV), EC 2.3.1.23
   1-acylglycerophosphocholine (18:1) + cardiolipin (1-18:1, 2-18:1, 3-18:0, 4-16:1) => monolysocardiolipin (2-18:1, 3-18:0, 4-16:1) + phosphatidylcholine (1-18:1, 2-18:1)  (mitochondrial membrane)
   Genes: A0A0L8RAH6_SACEU

652. MLCL (2-18:1, 3-18:0, 4-16:1):PC (1-16:0, 2-18:1) acyltransferase, mitochondrial membrane (r_2688), EC 2.3.1.23
   monolysocardiolipin (2-18:1, 3-18:0, 4-16:1) + phosphatidylcholine (1-16:0, 2-18:1) => 1-acylglycerophosphocholine (16:0) + cardiolipin (1-18:1, 2-18:1, 3-18:0, 4-16:1)  (mitochondrial membrane)
   Genes: A0A0L8RAH6_SACEU

653. MLCL (2-18:1, 3-18:0, 4-16:1):PC (1-16:0, 2-18:1) acyltransferase, mitochondrial membrane (reversible) (r_2688_REV), EC 2.3.1.23
   1-acylglycerophosphocholine (16:0) + cardiolipin (1-18:1, 2-18:1, 3-18:0, 4-16:1) => monolysocardiolipin (2-18:1, 3-18:0, 4-16:1) + phosphatidylcholine (1-16:0, 2-18:1)  (mitochondrial membrane)
   Genes: A0A0L8RAH6_SACEU

654. MLCL (2-18:1, 3-18:0, 4-16:1):PC (1-16:1, 2-18:1) acyltransferase, mitochondrial membrane (r_2689), EC 2.3.1.23
   monolysocardiolipin (2-18:1, 3-18:0, 4-16:1) + phosphatidylcholine (1-16:1, 2-18:1) => 1-acylglycerophosphocholine (16:1) + cardiolipin (1-18:1, 2-18:1, 3-18:0, 4-16:1)  (mitochondrial membrane)
   Genes: A0A0L8RAH6_SACEU

655. MLCL (2-18:1, 3-18:0, 4-16:1):PC (1-16:1, 2-18:1) acyltransferase, mitochondrial membrane (reversible) (r_2689_REV), EC 2.3.1.23
   1-acylglycerophosphocholine (16:1) + cardiolipin (1-18:1, 2-18:1, 3-18:0, 4-16:1) => monolysocardiolipin (2-18:1, 3-18:0, 4-16:1) + phosphatidylcholine (1-16:1, 2-18:1)  (mitochondrial membrane)
   Genes: A0A0L8RAH6_SACEU

656. MLCL (2-18:1, 3-18:1, 4-16:1):PC (1-16:1, 2-18:1) acyltransferase, mitochondrial membrane (r_2697), EC 2.3.1.23
   monolysocardiolipin (2-18:1, 3-18:1, 4-16:1) + phosphatidylcholine (1-16:1, 2-18:1) => 1-acylglycerophosphocholine (16:1) + cardiolipin (1-18:1, 2-18:1, 3-18:1, 4-16:1)  (mitochondrial membrane)
   Genes: A0A0L8RAH6_SACEU

657. MLCL (2-18:1, 3-18:1, 4-16:1):PC (1-16:1, 2-18:1) acyltransferase, mitochondrial membrane (reversible) (r_2697_REV), EC 2.3.1.23
   1-acylglycerophosphocholine (16:1) + cardiolipin (1-18:1, 2-18:1, 3-18:1, 4-16:1) => monolysocardiolipin (2-18:1, 3-18:1, 4-16:1) + phosphatidylcholine (1-16:1, 2-18:1)  (mitochondrial membrane)
   Genes: A0A0L8RAH6_SACEU

658. MLCL (2-18:1, 3-18:1, 4-16:1):PC (1-16:0, 2-18:1) acyltransferase, mitochondrial membrane (r_2696), EC 2.3.1.23
   monolysocardiolipin (2-18:1, 3-18:1, 4-16:1) + phosphatidylcholine (1-16:0, 2-18:1) => 1-acylglycerophosphocholine (16:0) + cardiolipin (1-18:1, 2-18:1, 3-18:1, 4-16:1)  (mitochondrial membrane)
   Genes: A0A0L8RAH6_SACEU

659. MLCL (2-18:1, 3-18:1, 4-16:1):PC (1-16:0, 2-18:1) acyltransferase, mitochondrial membrane (reversible) (r_2696_REV), EC 2.3.1.23
   1-acylglycerophosphocholine (16:0) + cardiolipin (1-18:1, 2-18:1, 3-18:1, 4-16:1) => monolysocardiolipin (2-18:1, 3-18:1, 4-16:1) + phosphatidylcholine (1-16:0, 2-18:1)  (mitochondrial membrane)
   Genes: A0A0L8RAH6_SACEU

660. MLCL (2-18:1, 3-16:0, 4-18:1):PC (1-16:0, 2-18:1) acyltransferase, mitochondrial membrane (r_2704), EC 2.3.1.23
   monolysocardiolipin (2-18:1, 3-16:0, 4-18:1) + phosphatidylcholine (1-16:0, 2-18:1) => 1-acylglycerophosphocholine (16:0) + cardiolipin (1-18:1, 2-18:1, 3-16:0, 4-18:1)  (mitochondrial membrane)
   Genes: A0A0L8RAH6_SACEU

661. MLCL (2-18:1, 3-16:0, 4-18:1):PC (1-16:0, 2-16:1) acyltransferase, mitochondrial membrane (reversible) (r_2700_REV), EC 2.3.1.23
   cardiolipin (1-16:1, 2-18:1, 3-16:0, 4-18:1) + 1-acylglycerophosphocholine (16:0) => monolysocardiolipin (2-18:1, 3-16:0, 4-18:1) + phosphatidylcholine (1-16:0, 2-16:1)  (mitochondrial membrane)
   Genes: A0A0L8RAH6_SACEU

662. MLCL (2-18:1, 3-16:0, 4-18:1):PC (1-16:0, 2-16:1) acyltransferase, mitochondrial membrane (r_2700), EC 2.3.1.23
   monolysocardiolipin (2-18:1, 3-16:0, 4-18:1) + phosphatidylcholine (1-16:0, 2-16:1) => cardiolipin (1-16:1, 2-18:1, 3-16:0, 4-18:1) + 1-acylglycerophosphocholine (16:0)  (mitochondrial membrane)
   Genes: A0A0L8RAH6_SACEU

663. CL (1-16:1, 2-18:1, 3-16:0, 4-18:1) phospholipase (3-position), mitochondrial membrane (r_2619), EC 3.5.1.-
   H2O + cardiolipin (1-16:1, 2-18:1, 3-16:0, 4-18:1) => H+ + palmitate + monolysocardiolipin (1-16:1, 2-18:1, 4-18:1)  (mitochondrial membrane)
   Genes: A0A0L8RJS3_SACEU

664. MLCL (1-16:1, 2-18:1, 4-18:1):PC (1-16:0, 2-16:1) acyltransferase, mitochondrial membrane (r_2804), EC 2.3.1.23
   monolysocardiolipin (1-16:1, 2-18:1, 4-18:1) + phosphatidylcholine (1-16:0, 2-16:1) => cardiolipin (1-16:1, 2-18:1, 3-16:1, 4-18:1) + 1-acylglycerophosphocholine (16:0)  (mitochondrial membrane)
   Genes: A0A0L8RAH6_SACEU

665. MLCL (2-18:1, 3-16:1, 4-18:1):PC (1-16:0, 2-16:1) acyltransferase, mitochondrial membrane (reversible) (r_2708_REV), EC 2.3.1.23
   cardiolipin (1-16:1, 2-18:1, 3-16:1, 4-18:1) + 1-acylglycerophosphocholine (16:0) => monolysocardiolipin (2-18:1, 3-16:1, 4-18:1) + phosphatidylcholine (1-16:0, 2-16:1)  (mitochondrial membrane)
   Genes: A0A0L8RAH6_SACEU

666. MLCL (2-18:1, 3-16:1, 4-18:1):PC (1-16:0, 2-16:1) acyltransferase, mitochondrial membrane (r_2708), EC 2.3.1.23
   monolysocardiolipin (2-18:1, 3-16:1, 4-18:1) + phosphatidylcholine (1-16:0, 2-16:1) => cardiolipin (1-16:1, 2-18:1, 3-16:1, 4-18:1) + 1-acylglycerophosphocholine (16:0)  (mitochondrial membrane)
   Genes: A0A0L8RAH6_SACEU

667. MLCL (2-18:1, 3-16:1, 4-18:1):PC (1-16:1, 2-16:1) acyltransferase, mitochondrial membrane (reversible) (r_2709_REV), EC 2.3.1.23
   cardiolipin (1-16:1, 2-18:1, 3-16:1, 4-18:1) + 1-acylglycerophosphocholine (16:1) => monolysocardiolipin (2-18:1, 3-16:1, 4-18:1) + phosphatidylcholine (1-16:1, 2-16:1)  (mitochondrial membrane)
   Genes: A0A0L8RAH6_SACEU

668. MLCL (2-18:1, 3-16:1, 4-18:1):PC (1-16:1, 2-16:1) acyltransferase, mitochondrial membrane (r_2709), EC 2.3.1.23
   monolysocardiolipin (2-18:1, 3-16:1, 4-18:1) + phosphatidylcholine (1-16:1, 2-16:1) => cardiolipin (1-16:1, 2-18:1, 3-16:1, 4-18:1) + 1-acylglycerophosphocholine (16:1)  (mitochondrial membrane)
   Genes: A0A0L8RAH6_SACEU

669. MLCL (2-18:1, 3-16:1, 4-18:1):PC (1-18:0, 2-16:1) acyltransferase, mitochondrial membrane (reversible) (r_2710_REV), EC 2.3.1.23
   cardiolipin (1-16:1, 2-18:1, 3-16:1, 4-18:1) + 1-acylglycerophosphocholine (18:0) => monolysocardiolipin (2-18:1, 3-16:1, 4-18:1) + phosphatidylcholine (1-18:0, 2-16:1)  (mitochondrial membrane)
   Genes: A0A0L8RAH6_SACEU

670. MLCL (2-18:1, 3-16:1, 4-18:1):PC (1-18:0, 2-16:1) acyltransferase, mitochondrial membrane (r_2710), EC 2.3.1.23
   monolysocardiolipin (2-18:1, 3-16:1, 4-18:1) + phosphatidylcholine (1-18:0, 2-16:1) => cardiolipin (1-16:1, 2-18:1, 3-16:1, 4-18:1) + 1-acylglycerophosphocholine (18:0)  (mitochondrial membrane)
   Genes: A0A0L8RAH6_SACEU

671. MLCL (2-18:1, 3-16:1, 4-18:1):PC (1-18:1, 2-16:1) acyltransferase, mitochondrial membrane (reversible) (r_2711_REV), EC 2.3.1.23
   cardiolipin (1-16:1, 2-18:1, 3-16:1, 4-18:1) + 1-acylglycerophosphocholine (18:1) => monolysocardiolipin (2-18:1, 3-16:1, 4-18:1) + phosphatidylcholine (1-18:1, 2-16:1)  (mitochondrial membrane)
   Genes: A0A0L8RAH6_SACEU

672. MLCL (2-18:1, 3-16:1, 4-18:1):PC (1-18:1, 2-16:1) acyltransferase, mitochondrial membrane (r_2711), EC 2.3.1.23
   monolysocardiolipin (2-18:1, 3-16:1, 4-18:1) + phosphatidylcholine (1-18:1, 2-16:1) => cardiolipin (1-16:1, 2-18:1, 3-16:1, 4-18:1) + 1-acylglycerophosphocholine (18:1)  (mitochondrial membrane)
   Genes: A0A0L8RAH6_SACEU

673. MLCL (1-16:1, 2-18:1, 4-18:1):PC (1-16:0, 2-16:1) acyltransferase, mitochondrial membrane (reversible) (r_2804_REV), EC 2.3.1.23
   cardiolipin (1-16:1, 2-18:1, 3-16:1, 4-18:1) + 1-acylglycerophosphocholine (16:0) => monolysocardiolipin (1-16:1, 2-18:1, 4-18:1) + phosphatidylcholine (1-16:0, 2-16:1)  (mitochondrial membrane)
   Genes: A0A0L8RAH6_SACEU

674. MLCL (1-16:1, 2-18:1, 4-18:1):PC (1-16:1, 2-16:1) acyltransferase, mitochondrial membrane (r_2805), EC 2.3.1.23
   monolysocardiolipin (1-16:1, 2-18:1, 4-18:1) + phosphatidylcholine (1-16:1, 2-16:1) => cardiolipin (1-16:1, 2-18:1, 3-16:1, 4-18:1) + 1-acylglycerophosphocholine (16:1)  (mitochondrial membrane)
   Genes: A0A0L8RAH6_SACEU

675. MLCL (1-16:1, 2-18:1, 4-18:1):PC (1-16:1, 2-16:1) acyltransferase, mitochondrial membrane (reversible) (r_2805_REV), EC 2.3.1.23
   cardiolipin (1-16:1, 2-18:1, 3-16:1, 4-18:1) + 1-acylglycerophosphocholine (16:1) => monolysocardiolipin (1-16:1, 2-18:1, 4-18:1) + phosphatidylcholine (1-16:1, 2-16:1)  (mitochondrial membrane)
   Genes: A0A0L8RAH6_SACEU

676. MLCL (1-16:1, 2-18:1, 4-18:1):PC (1-18:0, 2-16:1) acyltransferase, mitochondrial membrane (r_2806), EC 2.3.1.23
   monolysocardiolipin (1-16:1, 2-18:1, 4-18:1) + phosphatidylcholine (1-18:0, 2-16:1) => cardiolipin (1-16:1, 2-18:1, 3-16:1, 4-18:1) + 1-acylglycerophosphocholine (18:0)  (mitochondrial membrane)
   Genes: A0A0L8RAH6_SACEU

677. MLCL (1-16:1, 2-18:1, 4-18:1):PC (1-18:0, 2-16:1) acyltransferase, mitochondrial membrane (reversible) (r_2806_REV), EC 2.3.1.23
   cardiolipin (1-16:1, 2-18:1, 3-16:1, 4-18:1) + 1-acylglycerophosphocholine (18:0) => monolysocardiolipin (1-16:1, 2-18:1, 4-18:1) + phosphatidylcholine (1-18:0, 2-16:1)  (mitochondrial membrane)
   Genes: A0A0L8RAH6_SACEU

678. MLCL (1-16:1, 2-18:1, 4-18:1):PC (1-18:1, 2-16:1) acyltransferase, mitochondrial membrane (r_2807), EC 2.3.1.23
   monolysocardiolipin (1-16:1, 2-18:1, 4-18:1) + phosphatidylcholine (1-18:1, 2-16:1) => cardiolipin (1-16:1, 2-18:1, 3-16:1, 4-18:1) + 1-acylglycerophosphocholine (18:1)  (mitochondrial membrane)
   Genes: A0A0L8RAH6_SACEU

679. MLCL (1-16:1, 2-18:1, 4-18:1):PC (1-18:1, 2-16:1) acyltransferase, mitochondrial membrane (reversible) (r_2807_REV), EC 2.3.1.23
   cardiolipin (1-16:1, 2-18:1, 3-16:1, 4-18:1) + 1-acylglycerophosphocholine (18:1) => monolysocardiolipin (1-16:1, 2-18:1, 4-18:1) + phosphatidylcholine (1-18:1, 2-16:1)  (mitochondrial membrane)
   Genes: A0A0L8RAH6_SACEU

680. MLCL (1-16:1, 2-18:1, 4-18:1):PC (1-16:0, 2-18:1) acyltransferase, mitochondrial membrane (r_2808), EC 2.3.1.23
   monolysocardiolipin (1-16:1, 2-18:1, 4-18:1) + phosphatidylcholine (1-16:0, 2-18:1) => 1-acylglycerophosphocholine (16:0) + cardiolipin (1-16:1, 2-18:1, 3-18:1, 4-18:1)  (mitochondrial membrane)
   Genes: A0A0L8RAH6_SACEU

681. MLCL (2-18:1, 3-16:0, 4-18:1):PC (1-16:0, 2-18:1) acyltransferase, mitochondrial membrane (reversible) (r_2704_REV), EC 2.3.1.23
   1-acylglycerophosphocholine (16:0) + cardiolipin (1-18:1, 2-18:1, 3-16:0, 4-18:1) => monolysocardiolipin (2-18:1, 3-16:0, 4-18:1) + phosphatidylcholine (1-16:0, 2-18:1)  (mitochondrial membrane)
   Genes: A0A0L8RAH6_SACEU

682. MLCL (2-18:1, 3-16:0, 4-18:1):PC (1-16:1, 2-16:1) acyltransferase, mitochondrial membrane (r_2701), EC 2.3.1.23
   monolysocardiolipin (2-18:1, 3-16:0, 4-18:1) + phosphatidylcholine (1-16:1, 2-16:1) => cardiolipin (1-16:1, 2-18:1, 3-16:0, 4-18:1) + 1-acylglycerophosphocholine (16:1)  (mitochondrial membrane)
   Genes: A0A0L8RAH6_SACEU

683. MLCL (2-18:1, 3-16:0, 4-18:1):PC (1-16:1, 2-16:1) acyltransferase, mitochondrial membrane (reversible) (r_2701_REV), EC 2.3.1.23
   cardiolipin (1-16:1, 2-18:1, 3-16:0, 4-18:1) + 1-acylglycerophosphocholine (16:1) => monolysocardiolipin (2-18:1, 3-16:0, 4-18:1) + phosphatidylcholine (1-16:1, 2-16:1)  (mitochondrial membrane)
   Genes: A0A0L8RAH6_SACEU

684. MLCL (2-18:1, 3-16:0, 4-18:1):PC (1-18:0, 2-16:1) acyltransferase, mitochondrial membrane (r_2702), EC 2.3.1.23
   monolysocardiolipin (2-18:1, 3-16:0, 4-18:1) + phosphatidylcholine (1-18:0, 2-16:1) => cardiolipin (1-16:1, 2-18:1, 3-16:0, 4-18:1) + 1-acylglycerophosphocholine (18:0)  (mitochondrial membrane)
   Genes: A0A0L8RAH6_SACEU

685. MLCL (2-18:1, 3-16:0, 4-18:1):PC (1-18:0, 2-16:1) acyltransferase, mitochondrial membrane (reversible) (r_2702_REV), EC 2.3.1.23
   cardiolipin (1-16:1, 2-18:1, 3-16:0, 4-18:1) + 1-acylglycerophosphocholine (18:0) => monolysocardiolipin (2-18:1, 3-16:0, 4-18:1) + phosphatidylcholine (1-18:0, 2-16:1)  (mitochondrial membrane)
   Genes: A0A0L8RAH6_SACEU

686. MLCL (2-18:1, 3-16:0, 4-18:1):PC (1-18:1, 2-16:1) acyltransferase, mitochondrial membrane (r_2703), EC 2.3.1.23
   monolysocardiolipin (2-18:1, 3-16:0, 4-18:1) + phosphatidylcholine (1-18:1, 2-16:1) => cardiolipin (1-16:1, 2-18:1, 3-16:0, 4-18:1) + 1-acylglycerophosphocholine (18:1)  (mitochondrial membrane)
   Genes: A0A0L8RAH6_SACEU

687. MLCL (2-18:1, 3-16:0, 4-18:1):PC (1-18:1, 2-16:1) acyltransferase, mitochondrial membrane (reversible) (r_2703_REV), EC 2.3.1.23
   cardiolipin (1-16:1, 2-18:1, 3-16:0, 4-18:1) + 1-acylglycerophosphocholine (18:1) => monolysocardiolipin (2-18:1, 3-16:0, 4-18:1) + phosphatidylcholine (1-18:1, 2-16:1)  (mitochondrial membrane)
   Genes: A0A0L8RAH6_SACEU

688. MLCL (2-18:1, 3-16:0, 4-18:1):PC (1-16:1, 2-18:1) acyltransferase, mitochondrial membrane (r_2705), EC 2.3.1.23
   monolysocardiolipin (2-18:1, 3-16:0, 4-18:1) + phosphatidylcholine (1-16:1, 2-18:1) => 1-acylglycerophosphocholine (16:1) + cardiolipin (1-18:1, 2-18:1, 3-16:0, 4-18:1)  (mitochondrial membrane)
   Genes: A0A0L8RAH6_SACEU

689. MLCL (2-18:1, 3-16:0, 4-18:1):PC (1-16:1, 2-18:1) acyltransferase, mitochondrial membrane (reversible) (r_2705_REV), EC 2.3.1.23
   1-acylglycerophosphocholine (16:1) + cardiolipin (1-18:1, 2-18:1, 3-16:0, 4-18:1) => monolysocardiolipin (2-18:1, 3-16:0, 4-18:1) + phosphatidylcholine (1-16:1, 2-18:1)  (mitochondrial membrane)
   Genes: A0A0L8RAH6_SACEU

690. MLCL (2-18:1, 3-16:0, 4-18:1):PC (1-18:0, 2-18:1) acyltransferase, mitochondrial membrane (r_2706), EC 2.3.1.23
   monolysocardiolipin (2-18:1, 3-16:0, 4-18:1) + phosphatidylcholine (1-18:0, 2-18:1) => 1-acylglycerophosphocholine (18:0) + cardiolipin (1-18:1, 2-18:1, 3-16:0, 4-18:1)  (mitochondrial membrane)
   Genes: A0A0L8RAH6_SACEU

691. MLCL (2-18:1, 3-18:0, 4-16:1):PC (1-18:0, 2-18:1) acyltransferase, mitochondrial membrane (reversible) (r_2690_REV), EC 2.3.1.23
   1-acylglycerophosphocholine (18:0) + cardiolipin (1-18:1, 2-18:1, 3-18:0, 4-16:1) => monolysocardiolipin (2-18:1, 3-18:0, 4-16:1) + phosphatidylcholine (1-18:0, 2-18:1)  (mitochondrial membrane)
   Genes: A0A0L8RAH6_SACEU

692. MLCL (2-18:1, 3-16:1, 4-18:1):PC (1-18:0, 2-18:1) acyltransferase, mitochondrial membrane (r_2714), EC 2.3.1.23
   monolysocardiolipin (2-18:1, 3-16:1, 4-18:1) + phosphatidylcholine (1-18:0, 2-18:1) => 1-acylglycerophosphocholine (18:0) + cardiolipin (1-18:1, 2-18:1, 3-16:1, 4-18:1)  (mitochondrial membrane)
   Genes: A0A0L8RAH6_SACEU

693. MLCL (2-18:1, 3-18:1, 4-16:1):PC (1-18:0, 2-18:1) acyltransferase, mitochondrial membrane (reversible) (r_2698_REV), EC 2.3.1.23
   1-acylglycerophosphocholine (18:0) + cardiolipin (1-18:1, 2-18:1, 3-18:1, 4-16:1) => monolysocardiolipin (2-18:1, 3-18:1, 4-16:1) + phosphatidylcholine (1-18:0, 2-18:1)  (mitochondrial membrane)
   Genes: A0A0L8RAH6_SACEU